Organism: Lactuca sativa
Source: MapMan bin assignment (PLAZA 5.0)

Genes assigned to this bin (1):
- Lsat_1_v5_gn_2_40760

MapMan bin: Protein biosynthesis > translation initiation > mRNA loading > eIF-iso4F unwinding complex > component eIF-iso4E
Identifier: 17.4.2.4.1
Parent bin: Protein biosynthesis > translation initiation > mRNA loading > eIF-iso4F unwinding complex
